# Chromatin organisation > nucleosome remodeling > SWI/SNF chromatin remodeling complexes > core modules > ATPase component SYD/BRM/MINU

Organism: Olea europaea
Source: MapMan bin assignment (PLAZA 5.0)

Genes assigned to this bin (1):
- Oeu042797.1

Identifier: 12.4.1.1.1
Parent bin: Chromatin organisation > nucleosome remodeling > SWI/SNF chromatin remodeling complexes > core modules
